Organism: Xenopus tropicalis

Inferred computationally, by protein orthology, from the curated human pathway; names of forms and residue numbers follow that pathway's proteins.

Steps in order:

Reaction 1: Arginine<=>Agmatine+CO2
Inputs: L-Arg + H+
Outputs: CO2 + AGM
Takes place in: cytosol
Enzyme or catalyst: azin2, arginine decarboxylase activity (EC 4.1.1.19)
Where:
  L-Arg = L-argininium(1+)
  AGM = agmatinium(2+)
References, PMID: 14738999
Leads to: step 2

Reaction 2: agmatine + H2O => urea + putrescine
Inputs: H2O + AGM
Outputs: Putrescine + Urea
Takes place in: cytosol
Enzyme or catalyst: agmat [mitochondrion], agmatinase activity (EC 3.5.3.11)
Where:
  Putrescine = 1,4-butanediammonium
References, PMID: 15028567, 11804860, 11914032
Leads on, in another pathway, to: Putrescine + dc-Adenosyl methionine => Spermidine + 5'-methylthioadenosine

Genes (2): agmat, azin2

Name of the pathway: Agmatine biosynthesis
Reactome R-XTR-351143; GO: agmatine biosynthetic process (GO:0097055)

Parent pathway: Metabolism of polyamines

References, PMID: 15028567, 15784477, 15028568, 17025265